Protein modification > targeting peptide maturation > plastid > stromal processing peptidase (SPP)
Lactuca sativa, MapMan bin assignment (PLAZA 5.0)

Identifier: 18.11.3.5
Parent bin: Protein modification > targeting peptide maturation > plastid

Genes assigned to this bin (1):
- Lsat_1_v5_gn_7_31540
